A KEGG organism pathway
Organism: Gracilinanus agilis (agile gracile opossum) (Eukaryotes > Animals > Mammals > Didelphimorphia)
Genes are placed on KEGG's reference pathway by orthology. The organism may not use every step.

Interactions and regulation (reference wiring, genes placed by orthology):
PTPRC activates LCK and FYN by dephosphorylation.
FYN activates LCK and 123232290 [ZAP70] by phosphorylation.
LCK activates 123232290 [ZAP70] by phosphorylation.
123232290 [ZAP70] binds CD247 and DLG1.
123232290 [ZAP70] activates MAPK13 group (MAPK13, MAPK14, MAPK11, MAPK12), LAT and LCP2 by phosphorylation.
CD247 binds FYN (phosphorylation).
DLG1 binds MAPK13 group.
MAPK13 group indirectly activates NFATC2/NFATC1/NFATC3.
NFATC2/NFATC1/NFATC3 induces expression of IL2, IL4, IL5, IL10, IFNG, TNF and CDK4.
LAT binds GRAP2.
GRAP2 binds LCP2.
CD4/CD8A/CD8B binds LCK.
CD3E binds FYN (phosphorylation).
CBLB inhibits LCK and FYN by ubiquitination.
CBLB inhibits 123232290 [ZAP70] by ubiquitination.
NCK1/NCK2 binds LCP2.
NCK1/NCK2 activates PAK1 group (PAK1, PAK2, PAK3, PAK4, PAK5, 123237916 [PAK6]) by phosphorylation.
GRB2 binds LAT.
GRB2 activates SOS2/SOS1.
SOS2/SOS1 activates RASGRP1.
RASGRP1 activates KRAS group (KRAS, NRAS, 123251828 [KRAS], 123232515 [NRAS]).
KRAS group acts indirectly on FOS/JUN.
KRAS group activates RAF1.
RAF1 activates MAP2K1/MAP2K2 by phosphorylation.
MAP2K1/MAP2K2 activates MAPK3/MAPK1 by phosphorylation.
MAPK3/MAPK1 activates FOS/JUN by phosphorylation.
FOS/JUN induces expression of IL2, IL4, IL5, IL10, IFNG, TNF and CDK4.
ITK/TEC binds LCP2.
ITK/TEC activates VAV1 group (VAV1, VAV2, VAV3, 123252331 [VAV], 123252332 [VAV]) and PLCG1 by phosphorylation.
VAV1 group binds LCP2.
VAV1 group activates CDC42 group (CDC42, RHOA, 123238976 [CDC42], 123241296 [CDC42], 123249295 [CDC42], 123237869 [RHOA]).
PLCG1 binds LCP2 and LAT.
PLCG1 is linked to PRKCQ and RASGRP1 via Diacylglycerol.
PLCG1 activates D-myo-Inositol 1,4,5-trisphosphate.
PRKCQ activates MAP3K7.
PRKCQ activates CARD11 by phosphorylation.
MAP3K7 activates IKBKB by phosphorylation.
IKBKB phosphorylates NFKBIB/NFKBIA/NFKBIE.
NFKBIB/NFKBIA/NFKBIE dissociates from NFKB1/RELA.
NFKB1/RELA induces expression of IL2, IL4, IL5, IL10, IFNG, TNF and CDK4.
Calcium cation activates PPP3CB group (PPP3CB, PPP3CC, PPP3CA, PPP3R1).
PPP3CB group activates NFATC2/NFATC1/NFATC3 by dephosphorylation.
PTPN6/PTPN11/123243044 [PTPN11] binds PDCD1 and CTLA4.
PTPN6/PTPN11/123243044 [PTPN11] inhibits 123232290 [ZAP70], CD247 and PIK3CD group (PIK3CD, PIK3CB, PIK3CA, PIK3R1, 123256513 [PIK3R1_2_3], 123256515 [PIK3R1_2_3]) by dephosphorylation.
PDCD1 activates PPP2CA group (PPP2CA, PPP2CB, PPP2R1A, PPP2R1B, PPP2R2D, PPP2R2B, PPP2R2A, PPP2R2C, PPP2R3C, PPP2R3A, PPP2R3B, PPP2R5C, PPP2R5E, PPP2R5A, PPP2R5D, 123252361 [PPP2C], 123232498 [PPP2R5]).
PPP2CA group inhibits AKT1/AKT2/AKT3 by dephosphorylation.
AKT1/AKT2/AKT3 inhibits GSK3B by phosphorylation.
AKT1/AKT2/AKT3 activates MAP3K8 by phosphorylation.
MAP3K8 activates MAP3K14 by phosphorylation.
MAP3K14 activates the complex of IKBKB + IKBKG + CHUK by phosphorylation.
GSK3B inhibits NFATC2/NFATC1/NFATC3 by phosphorylation.
PIK3CD group is linked to AKT1/AKT2/AKT3 via Phosphatidylinositol-3,4,5-trisphosphate.
PIK3CD group is linked to PDPK1/123244679 [PDPK1] (relation type not given).
PDPK1/123244679 [PDPK1] activates AKT1/AKT2/AKT3 by phosphorylation.
BCL10 binds MAP3K7.
The complex of MALT1 + BCL10 + CARD11 activates IKBKG by ubiquitination.
MAP2K7 activates MAP3K7 and MAPK9/MAPK8/MAPK10 by phosphorylation.
MAPK9/MAPK8/MAPK10 activates FOS/JUN by phosphorylation.
ICOS activates CD40LG and PIK3CD group.
CD28 activates GRB2 and PIK3CD group.

Genes:
MAPK3 (123230857): mitogen-activated protein kinase 3 [K04371; EC 2.7.11.24]
LAT (123230879): LOW QUALITY PROTEIN: linker for activation of T-cells family member 1 [K07362]
PDPK1 (123231496): 3-phosphoinositide-dependent protein kinase 1 [K06276; EC 2.7.11.1]
VAV1 (123232107): proto-oncogene vav isoform X1 [K05730]
123232290: tyrosine-protein kinase ZAP-70 [K07360; EC 2.7.10.2]
MAP2K7 (123232293): dual specificity mitogen-activated protein kinase kinase 7 isoform X1 [K04431; EC 2.7.12.2]
123232498: serine/threonine-protein phosphatase 2A regulatory subunit B' [K11584]
123232515: GTPase NRas-like [K07828]
PPP3CB (123232952): serine/threonine-protein phosphatase 2B catalytic subunit beta isoform [K04348; EC 3.1.3.16]
PPP2R2D (123233025): serine/threonine-protein phosphatase 2A 55 kDa regulatory subunit B delta isoform isoform X1 [K04354]
CD8B (123233148): T-cell surface glycoprotein CD8 beta chain [K06459]
PPP3R1 (123233359): calcineurin subunit B type 1 [K06268]
PAK5 (123233372): serine/threonine-protein kinase PAK 5 [K05736; EC 2.7.11.1]
IKBKB (123233417): inhibitor of nuclear factor kappa-B kinase subunit beta [K07209; EC 2.7.11.10]
IL4 (123233889): interleukin-4 [K05430]
SOS2 (123233974): son of sevenless homolog 2 [K03099]
CD247 (123233999): LOW QUALITY PROTEIN: T-cell surface glycoprotein CD3 zeta chain [K06453]
CD8A (123234527): T-cell surface glycoprotein CD8 alpha chain [K06458]
ITK (123235580): tyrosine-protein kinase ITK/TSK [K07363; EC 2.7.10.2]
PPP2R2B (123235614): serine/threonine-protein phosphatase 2A 55 kDa regulatory subunit B beta isoform isoform X1 [K04354]
IL5 (123235704): interleukin-5 [K05428]
NFKBIA (123235754): NF-kappa-B inhibitor alpha [K04734]
CHUK (123236476): inhibitor of nuclear factor kappa-B kinase subunit alpha [K04467; EC 2.7.11.10]
PPP2R2A (123236652): serine/threonine-protein phosphatase 2A 55 kDa regulatory subunit B alpha isoform [K04354]
NFATC3 (123236785): nuclear factor of activated T-cells, cytoplasmic 3 isoform X1 [K17333]
SOS1 (123236829): son of sevenless homolog 1 isoform X1 [K03099]
PIK3R1 (123236876): phosphatidylinositol 3-kinase regulatory subunit alpha isoform X1 [K02649]
PPP3CC (123236954): serine/threonine-protein phosphatase 2B catalytic subunit gamma isoform [K04348; EC 3.1.3.16]
NFATC2 (123237139): nuclear factor of activated T-cells, cytoplasmic 2 [K17332]
VAV2 (123237207): guanine nucleotide exchange factor VAV2 isoform X1 [K05730]
PLCG1 (123237416): 1-phosphatidylinositol 4,5-bisphosphate phosphodiesterase gamma-1 isoform X1 [K01116; EC 3.1.4.11]
MAPK9 (123237465): mitogen-activated protein kinase 9 isoform X1 [K04440; EC 2.7.11.24]
LCP2 (123237498): lymphocyte cytosolic protein 2 [K07361]
PPP2R5C (123237600): serine/threonine-protein phosphatase 2A 56 kDa regulatory subunit gamma isoform isoform X1 [K11584]
AKT1 (123237620): RAC-alpha serine/threonine-protein kinase [K04456; EC 2.7.11.1]
PPP2CA (123237637): serine/threonine-protein phosphatase 2A catalytic subunit alpha isoform [K04382; EC 3.1.3.16]
PPP2R3C (123237685): serine/threonine-protein phosphatase 2A regulatory subunit B'' subunit gamma [K11583]
PPP2R5E (123237748): serine/threonine-protein phosphatase 2A 56 kDa regulatory subunit epsilon isoform [K11584]
FOS (123237804): proto-oncogene c-Fos [K04379]
123237869: transforming protein RhoA-like isoform X1 [K04513]
123237916: serine/threonine-protein kinase PAK 6 isoform X1 [K05735; EC 2.7.11.1]
RASGRP1 (123237919): RAS guanyl-releasing protein 1 [K04350]
MAP2K1 (123238040): dual specificity mitogen-activated protein kinase kinase 1 [K04368; EC 2.7.12.2]
MAPK8 (123238271): mitogen-activated protein kinase 8 [K04440; EC 2.7.11.24]
123238976: cell division control protein 42 homolog [K04393]
CD3E (123239093): T-cell surface glycoprotein CD3 epsilon chain [K06451]
NCK1 (123239417): cytoplasmic protein NCK1 isoform X1 [K07365]
RAF1 (123239466): RAF proto-oncogene serine/threonine-protein kinase isoform X1 [K04366; EC 2.7.11.1]
NFATC1 (123239917): nuclear factor of activated T-cells, cytoplasmic 1 [K04446]
PAK4 (123240041): serine/threonine-protein kinase PAK 4 [K05734; EC 2.7.11.1]
NFKBIB (123240049): NF-kappa-B inhibitor beta [K02581]
CTLA4 (123240096): cytotoxic T-lymphocyte protein 4 [K06538]
PIK3CD (123240288): phosphatidylinositol 4,5-bisphosphate 3-kinase catalytic subunit delta isoform [K00922; EC 2.7.1.153]
CDC42 (123240362): cell division control protein 42 homolog isoform X1 [K04393]
PAK1 (123240520): serine/threonine-protein kinase PAK 1 isoform X1 [K04409; EC 2.7.11.1]
PPP2R1A (123240795): serine/threonine-protein phosphatase 2A 65 kDa regulatory subunit A alpha isoform [K03456]
123241296: cell division control protein 42 homolog [K04393]
PPP2R1B (123241835): serine/threonine-protein phosphatase 2A 65 kDa regulatory subunit A beta isoform [K03456]
CD28 (123241905): T-cell-specific surface glycoprotein CD28 [K06470]
ICOS (123241906): inducible T-cell costimulator [K06713]
CD3D (123242099): T-cell surface glycoprotein CD3 delta chain [K06450]
CD3G (123242100): T-cell surface glycoprotein CD3 gamma chain [K06452]
PIK3CB (123242322): phosphatidylinositol 4,5-bisphosphate 3-kinase catalytic subunit beta isoform isoform X1 [K00922; EC 2.7.1.153]
PPP2R3A (123242326): serine/threonine-protein phosphatase 2A regulatory subunit B'' subunit alpha isoform X1 [K11583]
PAK2 (123242334): serine/threonine-protein kinase PAK 2 [K04410; EC 2.7.11.1]
GSK3B (123242376): glycogen synthase kinase-3 beta isoform X1 [K03083; EC 2.7.11.26]
CBLB (123242395): E3 ubiquitin-protein ligase CBL-B [K22517; EC 2.3.2.27]
PPP2R3B (123242569): serine/threonine-protein phosphatase 2A regulatory subunit B'' subunit beta [K11583]
NCK2 (123242595): cytoplasmic protein NCK2 [K19862]
DLG1 (123242790): disks large homolog 1 isoform X1 [K12076]
PIK3CA (123242831): phosphatidylinositol 4,5-bisphosphate 3-kinase catalytic subunit alpha isoform [K00922; EC 2.7.1.153]
AKT2 (123242998): RAC-beta serine/threonine-protein kinase isoform X1 [K04456; EC 2.7.11.1]
MAP2K2 (123243007): dual specificity mitogen-activated protein kinase kinase 2 [K04369; EC 2.7.12.2]
123243044: tyrosine-protein phosphatase non-receptor type 11-like [K07293; EC 3.1.3.48]
LCK (123243232): tyrosine-protein kinase Lck isoform X1 [K05856; EC 2.7.10.2]
MAP3K14 (123243674): mitogen-activated protein kinase kinase kinase 14 [K04466; EC 2.7.11.25]
MAPK13 (123243860): mitogen-activated protein kinase 13 [K04441; EC 2.7.11.24]
123244679: 3-phosphoinositide-dependent protein kinase 1-like [K06276; EC 2.7.11.1]
TNF (123245100): tumor necrosis factor [K03156]
PPP2R5A (123245114): serine/threonine-protein phosphatase 2A 56 kDa regulatory subunit alpha isoform [K11584]
MAPK14 (123245414): mitogen-activated protein kinase 14 isoform X1 [K04441; EC 2.7.11.24]
BCL10 (123245455): B-cell lymphoma/leukemia 10 isoform X1 [K07368]
GRB2 (123245523): growth factor receptor-bound protein 2 [K04364]
PPP2R5D (123245668): serine/threonine-protein phosphatase 2A 56 kDa regulatory subunit delta isoform isoform X1 [K11584]
MAPK1 (123245714): mitogen-activated protein kinase 1 isoform X1 [K04371; EC 2.7.11.24]
PTPRC (123245946): receptor-type tyrosine-protein phosphatase C [K06478; EC 3.1.3.48]
IL10 (123245974): interleukin-10 [K05443]
FYN (123246567): tyrosine-protein kinase Fyn [K05703; EC 2.7.10.2]
VAV3 (123246700): guanine nucleotide exchange factor VAV3 [K05730]
NRAS (123247194): GTPase NRas [K07828]
AKT3 (123247425): RAC-gamma serine/threonine-protein kinase [K04456; EC 2.7.11.1]
MAP3K7 (123247552): mitogen-activated protein kinase kinase kinase 7 isoform X1 [K04427; EC 2.7.11.25]
JUN (123247656): transcription factor AP-1 isoform X1 [K04448]
MAPK11 (123248655): mitogen-activated protein kinase 11 isoform X1 [K04441; EC 2.7.11.24]
KRAS (123248684): GTPase KRas isoform X1 [K07827]
MAP3K8 (123249099): mitogen-activated protein kinase kinase kinase 8 [K04415; EC 2.7.11.25]
123249295: cell division control protein 42 homolog [K04393]
PRKCQ (123249350): protein kinase C theta type isoform X1 [K18052; EC 2.7.11.13]
RHOA (123249464): transforming protein RhoA [K04513]
CARD11 (123249681): caspase recruitment domain-containing protein 11 [K07367]
CD4 (123250035): T-cell surface glycoprotein CD4 [K06454]
GRAP2 (123250072): GRB2-related adapter protein 2 [K07366]
IFNG (123250180): interferon gamma [K04687]
PTPN6 (123250526): tyrosine-protein phosphatase non-receptor type 6 [K05697; EC 3.1.3.48]
MAPK12 (123250672): mitogen-activated protein kinase 12 isoform X1 [K04441; EC 2.7.11.24]
PPP2CB (123251011): serine/threonine-protein phosphatase 2A catalytic subunit beta isoform [K04382; EC 3.1.3.16]
IL2 (123251137): interleukin-2 [K05429]
MAPK10 (123251179): mitogen-activated protein kinase 10 isoform X1 [K04440; EC 2.7.11.24]
CDK4 (123251284): cyclin-dependent kinase 4 [K02089; EC 2.7.11.22]
RELA (123251290): transcription factor p65 isoform X1 [K04735]
PPP2R2C (123251504): protein phosphatase 2, regulatory subunit B, gamma isoform X1 [K04354]
123251828: GTPase KRas [K07827]
MALT1 (123252118): mucosa-associated lymphoid tissue lymphoma translocation protein 1 [K07369; EC 3.4.22.-]
PPP3CA (123252235): serine/threonine-protein phosphatase 2B catalytic subunit alpha isoform [K04348; EC 3.1.3.16]
NFKB1 (123252239): nuclear factor NF-kappa-B p105 subunit [K02580]
123252331: guanine nucleotide exchange factor VAV [K05730]
123252332: guanine nucleotide exchange factor VAV [K05730]
123252361: serine/threonine-protein phosphatase 2A catalytic subunit alpha isoform-like [K04382; EC 3.1.3.16]
TEC (123252892): tyrosine-protein kinase Tec [K07364; EC 2.7.10.2]
PAK3 (123253292): serine/threonine-protein kinase PAK 3 [K05733; EC 2.7.11.1]
CD40LG (123253558): CD40 ligand [K03161]
IKBKG (123253779): NF-kappa-B essential modulator [K07210]
NFKBIE (123254439): NF-kappa-B inhibitor epsilon [K05872]
PDCD1 (123255125): programmed cell death protein 1 [K06744]
123256513: phosphoinositide-3-kinase regulatory subunit alpha/beta/delta [K02649]
123256515: phosphoinositide-3-kinase regulatory subunit alpha/beta/delta [K02649]
PTPN11 (123256872): tyrosine-protein phosphatase non-receptor type 11 [K07293; EC 3.1.3.48]

Compounds on the reference map, across all species:
Calcium cation; Diacylglycerol; D-myo-Inositol 1,4,5-trisphosphate; Phosphatidylinositol-3,4,5-trisphosphate

Name of this pathway: T cell receptor signaling pathway - Gracilinanus agilis (agile gracile opossum)
KEGG pathway gas04660
Class: Organismal Systems > Immune system

Activation of T lymphocytes is a key event for an efficient response of the immune system. It requires the involvement of the T-cell receptor (TCR) as well as costimulatory molecules such as CD28. Engagement of these receptors through the interaction with a foreign antigen associated with major histocompatibility complex molecules and CD28 counter-receptors B7.1/B7.2, respectively, results in a series of signaling cascades. These cascades comprise an array of protein-tyrosine kinases, phosphatases, GTP-binding proteins and adaptor proteins that regulate generic and specialised functions, leading to T-cell proliferation, cytokine production and differentiation into effector cells.

Related pathways:
MAPK signaling pathway; Calcium signaling pathway; NF-kappa B signaling pathway; Ubiquitin mediated proteolysis; PI3K-Akt signaling pathway; Cell adhesion molecule (CAM) interaction; Regulation of actin cytoskeleton
